UMP biosynthesis via de novo pathway in Nocardioides panzhihuensis

Class: Pyrimidine metabolism. Proteins placed by automatic annotation (unreviewed entries).

Sub-pathway: (S)-dihydroorotate from bicarbonate
Step 1 of 3: carbamoyl-phosphate synthase (glutamine-hydrolyzing) (EC 6.3.5.5); glutaminase (EC 3.5.1.2). Genes: carA (BJ988_002380, A0A7Z0DLN6)
  hydrogencarbonate + L-glutamine + 2 ATP + H2O = carbamoyl phosphate + L-glutamate + 2 ADP + phosphate + 2 H(+) [RHEA:18633]
  L-glutamine + H2O = L-glutamate + NH4(+) [RHEA:15889]
Step 1 of 3: carbamoyl-phosphate synthase (glutamine-hydrolyzing) (EC 6.3.5.5); carbamoyl-phosphate synthase (ammonia) (EC 6.3.4.16). Genes: carB (BJ988_002379, A0A7Z0DM20)
  hydrogencarbonate + L-glutamine + 2 ATP + H2O = carbamoyl phosphate + L-glutamate + 2 ADP + phosphate + 2 H(+) [RHEA:18633]
  hydrogencarbonate + NH4(+) + 2 ATP = carbamoyl phosphate + 2 ADP + phosphate + 2 H(+) [RHEA:18029]
Step 2 of 3: aspartate carbamoyltransferase (EC 2.1.3.2). Genes: pyrB (BJ988_002390, A0A7Z0DM31)
  carbamoyl phosphate + L-aspartate = N-carbamoyl-L-aspartate + phosphate + H(+) [RHEA:20013]
Step 3 of 3: dihydroorotase (EC 3.5.2.3). Genes: pyrC (BJ988_002389, A0A7Z0DLC1)
  (S)-dihydroorotate + H2O = N-carbamoyl-L-aspartate + H(+) [RHEA:24296]

Sub-pathway: orotate from (S)-dihydroorotate (quinone route)
Step 1 of 1: dihydroorotate dehydrogenase (quinone) (EC 1.3.5.2). Genes: pyrD (BJ988_002378, A0A7Z0DLQ0)
  (S)-dihydroorotate + a quinone = orotate + a quinol [RHEA:30187]

Sub-pathway: UMP from orotate
Step 1 of 2: orotate phosphoribosyltransferase (EC 2.4.2.10). Genes: pyrE (BJ988_004334, A0A7Z0IU65)
  orotidine 5'-phosphate + diphosphate = orotate + 5-phospho-alpha-D-ribose 1-diphosphate [RHEA:10380]
Step 2 of 2: orotidine-5'-phosphate decarboxylase (EC 4.1.1.23). Genes: BJ988_002377 (A0A7Z0DLA8)
  orotidine 5'-phosphate + H(+) = UMP + CO2 [RHEA:11596]
